# Exopolysaccharide biosynthesis - Aceticella autotrophica
KEGG pathway aaut00543
Organism: Aceticella autotrophica (Prokaryotes > Bacteria > Clostridia > Aceticella)
Derived from the reference map by orthology, which does not show that the pathway is active here.
Only part of this genome's gene assignments is listed here.
Class: Metabolism > Glycan biosynthesis and metabolism

[Genes]
* cysE (ACETAC_10085): serine O-acetyltransferase [K00640; EC 2.3.1.30]
* ACETAC_09215: undecaprenyl/decaprenyl-phosphate alpha-N-acetylglucosaminyl 1-phosphate transferase [K02851; EC 2.7.8.33, 2.7.8.35]
